L-arginine biosynthesis in Blastomonas ursincola

Class: Amino-acid biosynthesis. Proteins placed by automatic annotation (unreviewed entries).

Sub-pathway: N(2)-acetyl-L-ornithine from L-glutamate
Step 1 of 4: amino-acid N-acetyltransferase (EC 2.3.1.1); glutamate N-acetyltransferase (EC 2.3.1.35). Genes: argJ (FG486_15160, A0A7V8RFS9)
  L-glutamate + acetyl-CoA = N-acetyl-L-glutamate + CoA + H(+) [RHEA:24292]
  N(2)-acetyl-L-ornithine + L-glutamate = N-acetyl-L-glutamate + L-ornithine [RHEA:15349]
Step 2 of 4: acetylglutamate kinase (EC 2.7.2.8). Genes: argB (FG486_07570, A0A7V8RD26)
  N-acetyl-L-glutamate + ATP = N-acetyl-L-glutamyl 5-phosphate + ADP [RHEA:14629]
Step 3 of 4: N-acetyl-gamma-glutamyl-phosphate reductase (EC 1.2.1.38). Genes: argC (FG486_09095, A0A7V8RDK8)
  N-acetyl-L-glutamate 5-semialdehyde + phosphate + NADP(+) = N-acetyl-L-glutamyl 5-phosphate + NADPH + H(+) [RHEA:21588]
Step 4 of 4: acetylornithine transaminase (EC 2.6.1.11). Genes: argD (FG486_07895, A0A7V8U8B9)
  N(2)-acetyl-L-ornithine + 2-oxoglutarate = N-acetyl-L-glutamate 5-semialdehyde + L-glutamate [RHEA:18049]

Sub-pathway: carbamoyl phosphate from bicarbonate
Step 1 of 1: carbamoyl-phosphate synthase (glutamine-hydrolyzing) (EC 6.3.5.5). Genes: carA (FG486_13425, A0A7V8RF74)
  hydrogencarbonate + L-glutamine + 2 ATP + H2O = carbamoyl phosphate + L-glutamate + 2 ADP + phosphate + 2 H(+) [RHEA:18633]
  L-glutamine + H2O = L-glutamate + NH4(+) [RHEA:15889]
Step 1 of 1: carbamoyl-phosphate synthase (glutamine-hydrolyzing) (EC 6.3.5.5); carbamoyl-phosphate synthase (ammonia) (EC 6.3.4.16). Genes: carB (FG486_13445, A0A7V8RFA0)
  hydrogencarbonate + L-glutamine + 2 ATP + H2O = carbamoyl phosphate + L-glutamate + 2 ADP + phosphate + 2 H(+) [RHEA:18633]
  hydrogencarbonate + NH4(+) + 2 ATP = carbamoyl phosphate + 2 ADP + phosphate + 2 H(+) [RHEA:18029]

Sub-pathway: L-arginine from L-ornithine and carbamoyl phosphate
Step 2 of 3: argininosuccinate synthase (EC 6.3.4.5). Genes: argG (FG486_03770, A0A7V8RBK1)
  L-citrulline + L-aspartate + ATP = 2-(N(omega)-L-arginino)succinate + AMP + diphosphate + H(+) [RHEA:10932]
Step 3 of 3: argininosuccinate lyase (EC 4.3.2.1). Genes: argH (FG486_15885, A0A7V8RG53)
  2-(N(omega)-L-arginino)succinate = fumarate + L-arginine [RHEA:24020]
